Galactose metabolism in Streptosporangium roseum DSM 43021

Class: Carbohydrate metabolism. Proteins placed by automatic annotation (unreviewed entries).

Member: galactokinase (EC 2.7.1.6). Genes: galK (Sros_2387, D2B1A2)
  alpha-D-galactose + ATP = alpha-D-galactose 1-phosphate + ADP + H(+) [RHEA:13553]
Member: UDP-glucose--hexose-1-phosphate uridylyltransferase (EC 2.7.7.12). Genes: Sros_7308 (D2BCG6)
  alpha-D-galactose 1-phosphate + UDP-alpha-D-glucose = alpha-D-glucose 1-phosphate + UDP-alpha-D-galactose [RHEA:13989]
Member: UDP-glucose 4-epimerase (EC 5.1.3.2). Genes: Sros_1261 (D2BD18)
  UDP-alpha-D-glucose = UDP-alpha-D-galactose [RHEA:22168]
